Pathway: Pyrimidine metabolism - Rhizobium johnstonii
KEGG pathway rle00240
Organism: Rhizobium johnstonii (Prokaryotes > Bacteria > Alphaproteobacteria > Rhizobium)
Genes are placed on KEGG's reference pathway by orthology. The organism may not use every step.
Class: Metabolism > Nucleotide metabolism

Pyrimidine degradation, uracil => beta-alanine, thymine => 3-aminoisobutanoate (module M00046, complete in this genome)
1) Uracil <=> 5,6-Dihydrouracil. 5,6-Dihydrouracil + NAD+ <=> Uracil + NADH + H+ (R00977, EC 1.3.1.1). Catalysed by dihydropyrimidine dehydrogenase (NAD+) subunit PreT: RL3707; dihydropyrimidine dehydrogenase (NAD+) subunit PreA: pydA (RL3708).
2) 5,6-Dihydrouracil <=> 3-Ureidopropionate. 5,6-Dihydrouracil + H2O <=> 3-Ureidopropionate (R02269, EC 3.5.2.2). Catalysed by dihydropyrimidinase: dht (RL3718), RL4487, pRL120126.
3) 3-Ureidopropionate => beta-Alanine. 3-Ureidopropionate + H2O <=> beta-Alanine + CO2 + Ammonia (R00905, EC 3.5.1.6). Catalysed by beta-ureidopropionase / N-carbamoyl-L-amino-acid hydrolase: pRL120159, amaB (RL0367), atcC (RL3716).
4) New starting compound: Thymine <=> (R)-5,6-Dihydrothymine. (R)-5,6-Dihydrothymine + NAD+ <=> Thymine + NADH + H+ (R11026, EC 1.3.1.1). Catalysed by dihydropyrimidine dehydrogenase (NAD+) subunit PreT: RL3707; dihydropyrimidine dehydrogenase (NAD+) subunit PreA: pydA.
5) (R)-5,6-Dihydrothymine <=> (R)-3-Ureidoisobutyrate. (R)-5,6-Dihydrothymine + H2O <=> (R)-3-Ureidoisobutyrate (R03055, EC 3.5.2.2). Catalysed by dihydropyrimidinase: dht, RL4487, pRL120126.
6) (R)-3-Ureidoisobutyrate => (R)-3-Amino-2-methylpropanoate. (R)-3-Ureidoisobutyrate + H2O <=> (R)-3-Amino-2-methylpropanoate + CO2 + Ammonia (R04666, EC 3.5.1.6). Catalysed by beta-ureidopropionase / N-carbamoyl-L-amino-acid hydrolase: pRL120159, amaB, atcC.

Pyrimidine deoxyribonucleotide biosynthesis, UDP => dTTP (module M00938, complete in this genome)
1) UDP => dUDP. dUDP + Thioredoxin disulfide + H2O <=> Thioredoxin + UDP (R02018, EC 1.17.4.1). Catalysed by ribonucleoside-diphosphate reductase alpha chain: RL1945, nrdE (RL4259); ribonucleoside-diphosphate reductase beta chain: nrdF (RL4258).
2) dUDP <=> dUTP. ATP + dUDP <=> ADP + dUTP (R02331, EC 2.7.4.6). Catalysed by nucleoside-diphosphate kinase: ndk (RL1580).
3) dUTP => dUMP. dUTP + H2O <=> dUMP + Diphosphate (R02100, EC 3.6.1.23). Catalysed by dUTP diphosphatase: dut (RL0346).
4) dUMP => dTMP. dUMP + 5,10-Methylenetetrahydrofolate <=> Dihydrofolate + dTMP (R02101, EC 2.1.1.45). Catalysed by thymidylate synthase: thyA (RL3256).
5) dTMP => dTDP. ATP + dTMP <=> ADP + dTDP (R02094, EC 2.7.4.9). Catalysed by dTMP kinase: tmk (RL2476).
6) dTDP <=> dTTP. ATP + dTDP <=> ADP + dTTP (R02093, EC 2.7.4.6). Catalysed by nucleoside-diphosphate kinase: ndk.

Pyrimidine ribonucleotide biosynthesis, UMP => UDP/UTP,CDP/CTP (module M00052, complete in this genome)
1) UMP <=> UDP. ATP + UMP <=> ADP + UDP (R00158, EC 2.7.4.22). Catalysed by uridylate kinase: pyrH (RL2223).
2) UDP <=> UTP. ATP + UDP <=> ADP + UTP (R00156, EC 2.7.4.6). Catalysed by nucleoside-diphosphate kinase: ndk.
3) UTP => CTP. ATP + UTP + Ammonia <=> ADP + Orthophosphate + CTP (R00571, EC 6.3.4.2). Catalysed by CTP synthase: pyrG (RL2511). Alternatively: ATP + UTP + L-Glutamine + H2O <=> ADP + Orthophosphate + CTP + L-Glutamate (R00573, EC 6.3.4.2). Catalysed by CTP synthase: pyrG.
4) CTP <=> CDP. ATP + CDP <=> ADP + CTP (R00570, EC 2.7.4.6). Catalysed by nucleoside-diphosphate kinase: ndk.

Deoxyribonucleotide biosynthesis, ADP/GDP/CDP/UDP => dATP/dGTP/dCTP/dUTP (module M00053, complete in this genome)
1) ADP => dADP. dADP + Thioredoxin disulfide + H2O <=> Thioredoxin + ADP (R02017, EC 1.17.4.1). Catalysed by ribonucleoside-diphosphate reductase alpha chain: RL1945, nrdE; ribonucleoside-diphosphate reductase beta chain: nrdF.
2) dADP => dATP. ATP + dADP <=> ADP + dATP (R01137, EC 2.7.4.6). Catalysed by nucleoside-diphosphate kinase: ndk.
3) New starting compound: GDP => dGDP. dGDP + Thioredoxin disulfide + H2O <=> GDP + Thioredoxin (R02019, EC 1.17.4.1). Catalysed by ribonucleoside-diphosphate reductase alpha chain: RL1945, nrdE; ribonucleoside-diphosphate reductase beta chain: nrdF.
4) dGDP => dGTP. ATP + dGDP <=> ADP + dGTP (R01857, EC 2.7.4.6). Catalysed by nucleoside-diphosphate kinase: ndk.
5) New starting compound: CDP => dCDP. dCDP + Thioredoxin disulfide + H2O <=> Thioredoxin + CDP (R02024, EC 1.17.4.1). Catalysed by ribonucleoside-diphosphate reductase alpha chain: RL1945, nrdE; ribonucleoside-diphosphate reductase beta chain: nrdF.
6) dCDP <=> dCTP. ATP + dCDP <=> ADP + dCTP (R02326, EC 2.7.4.6). Catalysed by nucleoside-diphosphate kinase: ndk.
7) New starting compound: UDP => dUDP. Reaction R02018 (RL1945, nrdE, nrdF), as in step 1 of module M00938.
8) dUDP <=> dUTP. Reaction R02331 (ndk), as in step 2 of module M00938.

De novo pyrimidine biosynthesis, glutamine (+ PRPP) => UMP (module M00051, partly present)
1) L-Glutamine => Carbamoyl phosphate. 2 ATP + L-Glutamine + HCO3- + H2O <=> 2 ADP + Orthophosphate + L-Glutamate + Carbamoyl phosphate (R00575, EC 6.3.5.5). Catalysed by carbamoyl-phosphate synthase large subunit: carB (RL3419); carbamoyl-phosphate synthase small subunit: carA (RL3411).
2) Carbamoyl phosphate => N-Carbamoyl-L-aspartate. Carbamoyl phosphate + L-Aspartate <=> Orthophosphate + N-Carbamoyl-L-aspartate (R01397, EC 2.1.3.2). Catalysed by aspartate carbamoyltransferase catalytic subunit: pyrB (RL1739).
3) N-Carbamoyl-L-aspartate <=> (S)-Dihydroorotate. (S)-Dihydroorotate + H2O <=> N-Carbamoyl-L-aspartate (R01993, EC 3.5.2.3). Catalysed by dihydroorotase: pyrC2 (RL1738), pRL120121, pyrC (RL0493), pRL110419.
4) (S)-Dihydroorotate <=> Orotate. (S)-Dihydroorotate + Quinone <=> Orotate + Hydroquinone (R01868, EC 1.3.5.2). Catalysed by dihydroorotate dehydrogenase: RL0572.
5) Orotate + 5-Phospho-alpha-D-ribose 1-diphosphate <=> Orotidine 5'-phosphate. Orotidine 5'-phosphate + Diphosphate <=> Orotate + 5-Phospho-alpha-D-ribose 1-diphosphate (R01870, EC 2.4.2.10). Catalysed by orotate phosphoribosyltransferase: RL0501.
6) Orotidine 5'-phosphate => UMP. Orotidine 5'-phosphate <=> UMP + CO2 (R00965, EC 4.1.1.23). Catalysed by orotidine-5'-phosphate decarboxylase: pyrF (RL0331).

Further reactions
Uracil => UMP. UMP + Diphosphate <=> Uracil + 5-Phospho-alpha-D-ribose 1-diphosphate (R00966, EC 2.4.2.9). Catalysed by uracil phosphoribosyltransferase: upp (RL0205).
UMP => Uridine. UMP + H2O <=> Uridine + Orthophosphate (R00963, EC 3.1.3.5). Catalysed by 5'/3'-nucleotidase: surE (RL2050); 5'-nucleotidase / UDP-sugar diphosphatase: RL4075.
Uracil <=> Pseudouridine 5'-phosphate. Uracil + D-Ribose 5-phosphate <=> Pseudouridine 5'-phosphate + H2O (R01055, EC 4.2.1.70). Catalysed by pseudouridylate synthase: RL2639, pRL120175.
dUMP => dUDP. ATP + dUMP <=> ADP + dUDP (R02098, EC 2.7.4.9). Catalysed by dTMP kinase: tmk.
dUMP => Deoxyuridine. dUMP + H2O <=> Deoxyuridine + Orthophosphate (R02102, EC 3.1.3.5, 3.1.3.89). Catalysed by 5'/3'-nucleotidase: surE; 5'-nucleotidase: RL1524; 5'-nucleotidase / UDP-sugar diphosphatase: RL4075.
Deoxyuridine => dUMP. ATP + Deoxyuridine <=> ADP + dUMP (R02099, EC 2.7.1.21). Catalysed by thymidine kinase: tdk (RL3532).
Deoxyuridine <=> Uracil. Deoxyuridine + Orthophosphate <=> Uracil + 2-Deoxy-D-ribose 1-phosphate (R02484, EC 2.4.2.4). Catalysed by thymidine phosphorylase: deoA (RL0203).
dTMP => Thymidine. dTMP + H2O <=> Thymidine + Orthophosphate (R01569, EC 3.1.3.5, 3.1.3.89). Catalysed by 5'/3'-nucleotidase: surE; 5'-nucleotidase: RL1524; 5'-nucleotidase / UDP-sugar diphosphatase: RL4075.
Thymidine => dTMP. ATP + Thymidine <=> ADP + dTMP (R01567, EC 2.7.1.21). Catalysed by thymidine kinase: tdk.
Thymidine <=> Thymine + 2-Deoxy-D-ribose 1-phosphate. Thymidine + Orthophosphate <=> Thymine + 2-Deoxy-D-ribose 1-phosphate (R01570, EC 2.4.2.4). Catalysed by thymidine phosphorylase: deoA.
dTTP => dTMP. dTTP + H2O <=> dTMP + Diphosphate (R11323, EC 3.6.1.9, 3.6.1.-). Catalysed by nucleoside triphosphate diphosphatase: RL2286; nucleoside triphosphate pyrophosphatase: RL0617, RL0002.
UTP => UMP. UTP + H2O <=> UMP + Diphosphate (R00662, EC 3.6.1.9, 3.6.1.-). Catalysed by nucleoside triphosphate diphosphatase: RL2286; nucleoside triphosphate pyrophosphatase: RL0617, RL0002.
CTP => CMP. CTP + H2O <=> CMP + Diphosphate (R00515, EC 3.6.1.9, 3.6.1.-). Catalysed by nucleoside triphosphate diphosphatase: RL2286; nucleoside triphosphate pyrophosphatase: RL0617, RL0002.
Cytosine => Uracil. Cytosine + H2O <=> Uracil + Ammonia (R00974, EC 3.5.4.1). Catalysed by cytosine/creatinine deaminase: codA (pRL90208), pRL110609, pRL120308.
CMP => Cytidine. CMP + H2O <=> Cytidine + Orthophosphate (R00511, EC 3.1.3.5). Catalysed by 5'/3'-nucleotidase: surE; 5'-nucleotidase / UDP-sugar diphosphatase: RL4075.
CMP <=> CDP. ATP + CMP <=> ADP + CDP (R00512, EC 2.7.4.25). Catalysed by CMP/dCMP kinase: RL0107.
dCMP => Deoxycytidine. dCMP + H2O <=> Deoxycytidine + Orthophosphate (R01664, EC 3.1.3.5, 3.1.3.89). Catalysed by 5'/3'-nucleotidase: surE; 5'-nucleotidase: RL1524; 5'-nucleotidase / UDP-sugar diphosphatase: RL4075.
dCMP <=> dCDP. ATP + dCMP <=> ADP + dCDP (R01665, EC 2.7.4.25). Catalysed by CMP/dCMP kinase: RL0107.
2'-Deoxy-5-hydroxymethylcytidine-5'-diphosphate => 2'-Deoxy-5-hydroxymethylcytidine-5'-triphosphate. 2'-Deoxy-5-hydroxymethylcytidine-5'-diphosphate + ATP <=> 2'-Deoxy-5-hydroxymethylcytidine-5'-triphosphate + ADP (R00139, EC 2.7.4.6). Catalysed by nucleoside-diphosphate kinase: ndk.
Deoxycytidine => Deoxyuridine. Deoxycytidine + H2O <=> Deoxyuridine + Ammonia (R02485, EC 3.5.4.5). Catalysed by cytidine deaminase: cdd (RL0200).
dCTP => dUTP. dCTP + H2O <=> dUTP + Ammonia (R02325, EC 3.5.4.13). Catalysed by dCTP deaminase: RL0555.
Cytidine => Uridine. Cytidine + H2O <=> Uridine + Ammonia (R01878, EC 3.5.4.5). Catalysed by cytidine deaminase: cdd.
5-Methylcytosine => Thymine. 5-Methylcytosine + H2O <=> Thymine + Ammonia (R01411, EC 3.5.4.1). Catalysed by cytosine/creatinine deaminase: codA, pRL110609, pRL120308.
2',3'-Cyclic UMP => 3'-UMP. 2',3'-Cyclic UMP + H2O <=> 3'-UMP (R03538, EC 3.1.4.16). Catalysed by 2',3'-cyclic-nucleotide 2'-phosphodiesterase / 3'-nucleotidase: cpdB (RL1961); 2',3'-cyclic-nucleotide 2'-phosphodiesterase: RL3980.
3'-UMP => Uridine. 3'-UMP + H2O <=> Uridine + Orthophosphate (R01877, EC 3.1.3.6). Catalysed by 2',3'-cyclic-nucleotide 2'-phosphodiesterase / 3'-nucleotidase: cpdB; 5'/3'-nucleotidase: surE.
2',3'-Cyclic CMP => 3'-CMP. 2',3'-Cyclic CMP + H2O <=> 3'-CMP (R03929, EC 3.1.4.16). Catalysed by 2',3'-cyclic-nucleotide 2'-phosphodiesterase / 3'-nucleotidase: cpdB; 2',3'-cyclic-nucleotide 2'-phosphodiesterase: RL3980.
3'-CMP => Cytidine. 3'-CMP + H2O <=> Cytidine + Orthophosphate (R02370, EC 3.1.3.6). Catalysed by 2',3'-cyclic-nucleotide 2'-phosphodiesterase / 3'-nucleotidase: cpdB; 5'/3'-nucleotidase: surE.

Modules complete in this genome
Pyrimidine degradation, uracil => beta-alanine, thymine => 3-aminoisobutanoate (M00046)
Pyrimidine ribonucleotide biosynthesis, UMP => UDP/UTP,CDP/CTP (M00052)
Deoxyribonucleotide biosynthesis, ADP/GDP/CDP/UDP => dATP/dGTP/dCTP/dUTP (M00053)
Pyrimidine deoxyribonucleotide biosynthesis, UDP => dTTP (M00938)
